Organism: Methylobacterium gossipiicola. Proteins placed by automatic annotation (unreviewed entries).

Member: glutathione gamma-glutamate hydrolase (EC 3.4.19.13); gamma-glutamyltransferase (EC 2.3.2.2). Genes: SAMN05192565_10976 (A0A1I2UCE1)
  glutathione + H2O = L-cysteinylglycine + L-glutamate [RHEA:28807]
  an S-substituted glutathione + H2O = an S-substituted L-cysteinylglycine + L-glutamate [RHEA:59468]
  an N-terminal (5-L-glutamyl)-[peptide] + an alpha-amino acid = 5-L-glutamyl amino acid + an N-terminal L-alpha-aminoacyl-[peptide] [RHEA:23904]

Pathway: glutathione metabolism (sulfur metabolism) in Methylobacterium gossipiicola.
